# Homologous recombination - Lactiplantibacillus paraplantarum
KEGG pathway lpx03440
Organism: Lactiplantibacillus paraplantarum (Prokaryotes > Bacteria > Bacilli > Lactiplantibacillus)
The steps and any description are KEGG's general ones. This genome's genes are matched to them by orthology.
Class: Genetic Information Processing > Replication and repair

## Genes
- ASU28_09040: single-stranded-DNA-specific exonuclease RecJ [K07462; EC 3.1.-.-]
- ASU28_00040: single-stranded DNA-binding protein [K03111]
- ASU28_00020: recombinase RecF [K03629]
- ASU28_08600: DNA repair protein RecO [K03584]
- ASU28_04220: recombination protein RecR [K06187]
- ASU28_09970: DNA recombination/repair protein RecA [K03553]
- ASU28_06190: DNA polymerase I [K02335; EC 2.7.7.7]
- ASU28_09930: ATP-dependent DNA helicase RuvA [K03550]
- ASU28_09925: ATP-dependent DNA helicase RuvB [K03551; EC 5.6.2.4]
- ASU28_06740: ATP-dependent DNA helicase RecG [K03655; EC 5.6.2.4]
- ASU28_14075: hypothetical protein [K03655; EC 5.6.2.4]
- ASU28_09315: exodeoxyribonuclease V subunit alpha [K03581; EC 3.1.11.5]
- dnaE (ASU28_08345): DNA polymerase III [K02337; EC 2.7.7.7]
- polC (ASU28_08860): DNA polymerase III [K03763; EC 2.7.7.7]
- ASU28_00010: DNA polymerase III subunit beta [K02338; EC 2.7.7.7]
- ASU28_04210: DNA polymerase III subunit gamma/tau [K02343; EC 2.7.7.7]
- ASU28_09165: DNA polymerase III subunit delta [K02340; EC 2.7.7.7]
- ASU28_04240: DNA polymerase III subunit delta' [K02341; EC 2.7.7.7]
- ASU28_04685: DNA polymerase III subunit alpha [K02342; EC 2.7.7.7]
- ASU28_06685: primosomal protein N' [K04066; EC 5.6.2.4]
